L-tryptophan biosynthesis in Photorhabdus australis subsp. thailandensis

Class: Amino-acid biosynthesis. Proteins placed by automatic annotation (unreviewed entries).

Sub-pathway: L-tryptophan from chorismate
Step 1 of 5: anthranilate synthase (EC 4.1.3.27). Genes: trpE_1 (Ppb6_00787, A0A1C0U7Z9)
  chorismate + L-glutamine = anthranilate + pyruvate + L-glutamate + H(+) [RHEA:21732]
Step 2 of 5: anthranilate phosphoribosyltransferase (EC 2.4.2.18). Genes: trpGD (Ppb6_00789, A0A1C0U811)
  N-(5-phospho-beta-D-ribosyl)anthranilate + diphosphate = 5-phospho-alpha-D-ribose 1-diphosphate + anthranilate [RHEA:11768]
Step 4 of 5: indole-3-glycerol-phosphate synthase (EC 4.1.1.48); phosphoribosylanthranilate isomerase (EC 5.3.1.24). Genes: trpC (Ppb6_00790, A0A1C0U861)
  1-(2-carboxyphenylamino)-1-deoxy-D-ribulose 5-phosphate + H(+) = (1S,2R)-1-C-(indol-3-yl)glycerol 3-phosphate + CO2 + H2O [RHEA:23476]
  N-(5-phospho-beta-D-ribosyl)anthranilate = 1-(2-carboxyphenylamino)-1-deoxy-D-ribulose 5-phosphate [RHEA:21540]
Step 5 of 5: tryptophan synthase (EC 4.2.1.20). Genes: trpA (Ppb6_00792, A0A1C0U827), trpB (Ppb6_00791, A0A1C0U864)
  (1S,2R)-1-C-(indol-3-yl)glycerol 3-phosphate + L-serine = D-glyceraldehyde 3-phosphate + L-tryptophan + H2O [RHEA:10532]
